# Glutathione metabolism - Corynebacterium provencense
KEGG pathway cpre00480
Organism: Corynebacterium provencense (Prokaryotes > Bacteria > Actinomycetota > Corynebacterium)
Projected from a reference pathway through KEGG orthologs, so not all of it need apply to this organism.
Class: Metabolism > Metabolism of other amino acids

[Reactions]
- L-Glutamate => gamma-L-Glutamyl-L-cysteine. ATP + L-Glutamate + L-Cysteine <=> ADP + Orthophosphate + gamma-L-Glutamyl-L-cysteine (R00894, EC 6.3.2.2). Catalysed by glutamate---cysteine ligase / carboxylate-amine ligase: Csp1_07020, Csp1_22750.
- 5-Oxoproline => L-Glutamate. ATP + 5-Oxoproline + 2 H2O <=> ADP + Orthophosphate + L-Glutamate (R00251, EC 3.5.2.9). Catalysed by 5-oxoprolinase (ATP-hydrolysing) subunit A: Csp1_21060, Csp1_26520.
- Cys-Gly => Glycine + L-Cysteine. Cys-Gly + H2O <=> L-Cysteine + Glycine (R00899, EC 3.4.11.1, 3.4.11.2). Catalysed by leucyl aminopeptidase: pepA_1 (Csp1_09970), pepA_2 (Csp1_16890); aminopeptidase N: pepN (Csp1_19300).
- RX + Glutathione => R-S-Glutathione. RX + Glutathione <=> Halide + R-S-Glutathione (R03522, EC 2.5.1.18). Catalysed by glutathione S-transferase: Csp1_01170.
- R-S-Cysteinylglycine => S-Substituted L-cysteine + Glycine. R-S-Cysteinylglycine + H2O <=> S-Substituted L-cysteine + Glycine (R04951, EC 3.4.11.1, 3.4.11.2). Catalysed by leucyl aminopeptidase: pepA_1, pepA_2; aminopeptidase N: pepN.
- NADP+ => NADPH. Isocitrate + NADP+ <=> 2-Oxoglutarate + CO2 + NADPH + H+ (R00267, EC 1.1.1.42). Catalysed by isocitrate dehydrogenase: icd (Csp1_07170).
- NADP+ => NADPH. 6-Phospho-D-gluconate + NADP+ <=> D-Ribulose 5-phosphate + CO2 + NADPH + H+ (R01528, EC 1.1.1.44). Catalysed by 6-phosphogluconate dehydrogenase: gndA (Csp1_14770).
- NADP+ => NADPH. beta-D-Glucose 6-phosphate + NADP+ <=> D-Glucono-1,5-lactone 6-phosphate + NADPH + H+ (R02736, EC 1.1.1.363, 1.1.1.49). Catalysed by glucose-6-phosphate 1-dehydrogenase: zwf2 (Csp1_13810).
